Tricarboxylic acid cycle in Trametes coccinea BRFM310

Class: Carbohydrate metabolism. Proteins placed by automatic annotation (unreviewed entries).

Sub-pathway: succinate from succinyl-CoA (ligase route)
Step 1 of 1: succinate--CoA ligase (ADP-forming) (EC 6.2.1.5). Genes: PYCCODRAFT_829989 (A0A1Y2IE96), PYCCODRAFT_1383980 (A0A1Y2IY05)
  succinate + ATP + CoA = succinyl-CoA + ADP + phosphate [RHEA:17661]

Sub-pathway: fumarate from succinate (eukaryal route)
Step 1 of 1: succinate dehydrogenase (EC 1.3.5.1). Genes: PYCCODRAFT_1440936 (A0A1Y2I627), PYCCODRAFT_1381087 (A0A1Y2J3B4)
  a quinone + succinate = fumarate + a quinol [RHEA:40523]
